Organism: Rattus norvegicus (translated from human by orthology)
Evidence: text mining, prediction, high-throughput screens or automatic expansion of pathway diagrams; not curated as such by hand

Text-mined or predicted regulation:
1. Rps6ka3 acts on [this gene product] [NetworKIN; PMID 17570479]
2. Cebpb (CCAAT/enhancer-binding protein beta) induces transcription of [this gene product] [ExTRI, GEREDB; PMID 12086590]
3. Fos (Protein c-Fos) induces transcription of [this gene product] [ExTRI, PAZAR, DoRothEA confidence D; PMID 14500661]
4. Myc (Myc proto-oncogene protein) induces transcription of [this gene product] [ExTRI, GEREDB; PMID 7838149]
5. Transcription factors without a cited paper, each regulates transcription of [this gene product]: A0A0G2K331, A0A0G2K7Q3, A6KCI3, Adnp, Arid3a, Atf7, Bach2, Cebpd, E2f5, Foxk2, Gata1, Hmbox1, Ikzf1, Irf9, Mafg, Meis2, Nfe2, Nfe2l1, Nr2f2, Pknox1, Q6MG87, Setdb1, Sox6, Zfp318, Zfp644, Znf24 [ReMap, DoRothEA confidence D]; A0A8I5ZMQ8, Egr1, Esr1, Gata3, Mitf, Prdm14, Tfap2c, Zfp263 [PAZAR, DoRothEA confidence D]; A6HJ62, Zeb2 [ARACNe-GTEx, ReMap, DoRothEA confidence C]; A6IBW0, Trim28 [ENCODE-proximal]; A6K7B1, Ep300, Fosl2, Hnf4a, Hnf4g, Sp1 [ENCODE-distal]; Foxa1 [ENCODE-distal, PAZAR, DoRothEA confidence D]; Gata2, Tal1 [PAZAR, ReMap, DoRothEA confidence B]

Target: Prkar2b
Identifier: P12369
Protein name: cAMP-dependent protein kinase type II-beta regulatory subunit